Steroid biosynthesis - Lentibacillus amyloliquefaciens
KEGG pathway lao00100
Organism: Lentibacillus amyloliquefaciens (Prokaryotes > Bacteria > Bacilli > Lentibacillus)
The steps and any description are KEGG's general ones. This genome's genes are matched to them by orthology.
Class: Metabolism > Lipid metabolism

Reactions:
trans,trans-Farnesyl diphosphate => Presqualene diphosphate. 2 trans,trans-Farnesyl diphosphate <=> Diphosphate + Presqualene diphosphate (R00702, EC 2.5.1.21). Catalysed by farnesyl-diphosphate farnesyltransferase: AOX59_12230.
Presqualene diphosphate => Squalene. Presqualene diphosphate + NADPH + H+ <=> Diphosphate + Squalene + NADP+ (R02872, EC 2.5.1.21). Catalysed by farnesyl-diphosphate farnesyltransferase: AOX59_12230.
